Acetyl-CoA biosynthesis in Peptococcus niger

Class: Metabolic intermediate biosynthesis. Proteins placed by automatic annotation (unreviewed entries).

Sub-pathway: acetyl-CoA from acetate
Step 1 of 2: acetate kinase (EC 2.7.2.1). Genes: ackA (SAMN04489866_1025, A0A1G6SZ09)
  acetate + ATP = acetyl phosphate + ADP [RHEA:11352]
